Organism: Schrenkiella parvula
Source: MapMan bin assignment (PLAZA 5.0)

Component RPA1 (5):
Sp2g10350, Sp2g24310, Sp3g24710, Sp6g34920, Sp7g17830

Component RPA2 (2):
Sp4g03490, Sp3g01980

Component RPA3 (2):
Sp5g09660, Sp7g15440

MapMan bin: Cell cycle organisation > DNA replication > elongation > single-stranded-DNA binding RPA complex
Identifier: 13.2.3.5
Parent bin: Cell cycle organisation > DNA replication > elongation
Child terms with annotated genes: Cell cycle organisation > DNA replication > elongation > single-stranded-DNA binding RPA complex > component RPA1 (5); Cell cycle organisation > DNA replication > elongation > single-stranded-DNA binding RPA complex > component RPA2 (2); Cell cycle organisation > DNA replication > elongation > single-stranded-DNA binding RPA complex > component RPA3 (2)
